Glyoxylate and dicarboxylate metabolism - Tessaracoccus lapidicaptus
KEGG pathway tla00630
Organism: Tessaracoccus lapidicaptus (Prokaryotes > Bacteria > Actinomycetota > Tessaracoccus)
The steps and any description are KEGG's general ones. This genome's genes are matched to them by orthology.
Class: Metabolism > Carbohydrate metabolism

[Glyoxylate cycle (module M00012, complete in this genome)]
(1) Acetyl-CoA + Oxaloacetate <=> Citrate. Citrate + CoA <=> Acetyl-CoA + H2O + Oxaloacetate (R00351, EC 2.3.3.1). Catalysed by citrate synthase: gltA2_1 (TLA_TLA_01759), gltA2_2 (TLA_TLA_02856).
(2) Citrate <=> cis-Aconitate. Citrate <=> cis-Aconitate + H2O (R01325, EC 4.2.1.3). Catalysed by aconitate hydratase A / 2-methylisocitrate dehydratase: acnA (TLA_TLA_00073).
(3) cis-Aconitate <=> Isocitrate. Isocitrate <=> cis-Aconitate + H2O (R01900, EC 4.2.1.3). Catalysed by aconitate hydratase A / 2-methylisocitrate dehydratase: acnA.
(4) Isocitrate => Glyoxylate. Isocitrate <=> Succinate + Glyoxylate (R00479, EC 4.1.3.1). Catalysed by isocitrate/methylisocitrate lyase: icl1 (TLA_TLA_01145).
(5) Acetyl-CoA + Glyoxylate <=> (S)-Malate. (S)-Malate + CoA <=> Acetyl-CoA + H2O + Glyoxylate (R00472, EC 2.3.3.9). Catalysed by malate synthase: glcB (TLA_TLA_01146).
(6) (S)-Malate <=> Oxaloacetate. (S)-Malate + NAD+ <=> Oxaloacetate + NADH + H+ (R00342, EC 1.1.1.37). Catalysed by malate dehydrogenase: mdh_1 (TLA_TLA_00825).

[Propanoyl-CoA metabolism, propanoyl-CoA => succinyl-CoA (module M00741, partly present)]
(1) Propanoyl-CoA => (S)-Methylmalonyl-CoA. ATP + Propanoyl-CoA + HCO3- <=> ADP + Orthophosphate + (S)-Methylmalonyl-CoA (R01859, EC 6.4.1.3). Catalysed by acetyl-CoA/propionyl-CoA/long-chain acyl-CoA carboxylase, biotin carboxylase, biotin carboxyl carrier protein: accA1_1 (TLA_TLA_00800); propionyl-CoA/long-chain acyl-CoA carboxylase carboxyl transferase subunit: accD5 (TLA_TLA_00795).
(2) (S)-Methylmalonyl-CoA => (R)-Methylmalonyl-CoA. (R)-Methylmalonyl-CoA <=> (S)-Methylmalonyl-CoA (R02765, EC 5.1.99.1). Catalysed by methylmalonyl-CoA/ethylmalonyl-CoA epimerase: TLA_TLA_00262.
(3) (R)-Methylmalonyl-CoA <=> Succinyl-CoA (R00833, EC 5.4.99.2). Catalysed by methylmalonyl-CoA mutase: mutB (TLA_TLA_01890), mutA (TLA_TLA_01891).

[Further reactions]
- Acetyl-CoA => Acetoacetyl-CoA. 2 Acetyl-CoA <=> CoA + Acetoacetyl-CoA (R00238, EC 2.3.1.9). Catalysed by acetyl-CoA C-acetyltransferase: fadI (TLA_TLA_02272).
- (2S)-Ethylmalonyl-CoA <=> (2R)-Ethylmalonyl-CoA (R09979, EC 5.1.99.1). Catalysed by methylmalonyl-CoA/ethylmalonyl-CoA epimerase: TLA_TLA_00262.
- D-Ribulose 1,5-bisphosphate => 2-Phosphoglycolate + 3-Phospho-D-glycerate. D-Ribulose 1,5-bisphosphate + Oxygen <=> 3-Phospho-D-glycerate + 2-Phosphoglycolate (R03140, EC 4.1.1.39). Catalysed by ribulose-bisphosphate carboxylase large chain: cbbM (TLA_TLA_01603).
- 2-Phosphoglycolate => Glycolate. 2-Phosphoglycolate + H2O <=> Glycolate + Orthophosphate (R01334, EC 3.1.3.18). Catalysed by phosphoglycolate phosphatase: ppaX (TLA_TLA_02079).
- Glyoxylate + L-Glutamate => 2-Oxoglutarate + Glycine. Glycine + 2-Oxoglutarate <=> Glyoxylate + L-Glutamate (R00372, EC 2.6.1.-). Catalysed by 2-aminoadipate transaminase: lysN (TLA_TLA_01633).
- Glyoxylate => Glycine. L-Alanine + Glyoxylate <=> Pyruvate + Glycine (R00369, EC 2.6.1.-). Catalysed by 2-aminoadipate transaminase: lysN.
- Glycine => L-Serine. 5,10-Methylenetetrahydrofolate + Glycine + H2O <=> Tetrahydrofolate + L-Serine (R00945, EC 2.1.2.1). Catalysed by glycine hydroxymethyltransferase: glyA (TLA_TLA_01072).
- Glycine => Ammonia. Glycine + Tetrahydrofolate + NAD+ <=> 5,10-Methylenetetrahydrofolate + Ammonia + CO2 + NADH + H+ (R01221, EC 1.4.1.27). Catalysed by glycine cleavage system P protein (glycine dehydrogenase): gcvP (TLA_TLA_02628); dihydrolipoyl dehydrogenase: lpdC (TLA_TLA_00117), lpd (TLA_TLA_01104), pdhD (TLA_TLA_02536); glycine cleavage system T protein (aminomethyltransferase): gcvT (TLA_TLA_02630); glycine cleavage system H protein: gcvH (TLA_TLA_02629).
- 2-Oxoglutarate + Glyoxylate => 2-Hydroxy-3-oxoadipate. 2-Hydroxy-3-oxoadipate + CO2 <=> 2-Oxoglutarate + Glyoxylate (R00474, EC 2.2.1.5). Catalysed by multifunctional 2-oxoglutarate metabolism enzyme: kgd (TLA_TLA_00294).
- L-Glutamate => L-Glutamine. ATP + L-Glutamate + Ammonia <=> ADP + Orthophosphate + L-Glutamine (R00253, EC 6.3.1.2). Catalysed by glutamine synthetase: glnA2 (TLA_TLA_02508), glnA (TLA_TLA_02515).
- D-Glycerate => 2-Phospho-D-glycerate. D-Glycerate + ATP <=> 2-Phospho-D-glycerate + ADP (R08572, EC 2.7.1.165). Catalysed by glycerate 2-kinase: glxK (TLA_TLA_01829), TLA_TLA_02544.
- N-Formylderivatives => Formate. 10-Formyltetrahydrofolate + H2O <=> Formate + Tetrahydrofolate (R00944, EC 3.5.1.10). Catalysed by formyltetrahydrofolate deformylase: purU (TLA_TLA_00822).

[Modules complete in this genome]
- Glyoxylate cycle (M00012)
- Glycine cleavage system (M00621)
